Organism: Paenirhodobacter huangdaonensis. Proteins placed by automatic annotation (unreviewed entries).

Other members. Genes: EOW66_05320 (A0A3S3MRY1)

Pathway: glycosylphosphatidylinositol-anchor biosynthesis (glycolipid biosynthesis) in Paenirhodobacter huangdaonensis.
